# Inositol phosphate metabolism - Brevibacterium koreense
KEGG pathway bkr00562
Organism: Brevibacterium koreense (Prokaryotes > Bacteria > Actinomycetota > Brevibacterium)
Projected from a reference pathway through KEGG orthologs, so not all of it need apply to this organism.
Class: Metabolism > Carbohydrate metabolism

Reactions
1D-myo-Inositol 3-phosphate => myo-Inositol. 1D-myo-Inositol 3-phosphate + H2O <=> myo-Inositol + Orthophosphate (R01187, EC 3.1.3.25). Catalysed by myo-inositol-1(or 4)-monophosphatase: AAFP32_01400.
Inositol 1-phosphate => myo-Inositol. Inositol 1-phosphate + H2O <=> myo-Inositol + Orthophosphate (R01185, EC 3.1.3.25). Catalysed by myo-inositol-1(or 4)-monophosphatase: AAFP32_01400.
Glycerone phosphate => D-Glyceraldehyde 3-phosphate. D-Glyceraldehyde 3-phosphate <=> Glycerone phosphate (R01015, EC 5.3.1.1). Catalysed by triosephosphate isomerase (TIM): tpiA (AAFP32_08690).
myo-Inositol 4-phosphate => myo-Inositol. myo-Inositol 4-phosphate + H2O <=> myo-Inositol + Orthophosphate (R01186, EC 3.1.3.25). Catalysed by myo-inositol-1(or 4)-monophosphatase: AAFP32_01400.
D-Glucose 6-phosphate <=> 1D-myo-Inositol 3-phosphate (R07324, EC 5.5.1.4). Catalysed by myo-inositol-1-phosphate synthase: AAFP32_05350.
